Taurine and hypotaurine metabolism - Drepanopeziza brunnea
KEGG pathway mbe00430
Organism: Drepanopeziza brunnea (Eukaryotes > Fungi > Ascomycetes > Leotiomycetes)
Derived from the reference map by orthology, which does not show that the pathway is active here.
Class: Metabolism > Metabolism of other amino acids

Reactions:
* Acetyl phosphate <=> Acetate. ATP + Acetate <=> ADP + Acetyl phosphate (R00315, EC 2.7.2.1). Catalysed by acetate kinase: MBM_05849.
* L-Cysteine => 3-Sulfino-L-alanine. L-Cysteine + Oxygen <=> 3-Sulfino-L-alanine (R00893, EC 1.13.11.20). Catalysed by cysteine dioxygenase: MBM_03667, MBM_04259.
* L-Cysteate => Taurine. L-Cysteate <=> Taurine + CO2 (R01682, EC 4.1.1.15). Catalysed by glutamate decarboxylase: MBM_01166, MBM_09392.
* L-Glutamate => 2-Oxoglutarate. L-Glutamate + NAD+ + H2O <=> 2-Oxoglutarate + Ammonia + NADH + H+ (R00243, EC 1.4.1.2). Catalysed by glutamate dehydrogenase: MBM_07111.
* Taurine => 5-L-Glutamyl-taurine. (5-L-Glutamyl)-peptide + Taurine <=> Peptide + 5-L-Glutamyl-taurine (R01687, EC 2.3.2.2). Catalysed by gamma-glutamyltranspeptidase / glutathione hydrolase: MBM_07031, MBM_04995, MBM_03562.
* 3-Sulfino-L-alanine => Hypotaurine. 3-Sulfino-L-alanine <=> Hypotaurine + CO2 (R02466, EC 4.1.1.15). Catalysed by glutamate decarboxylase: MBM_01166, MBM_09392.
* Hypotaurine => Taurine. Hypotaurine + NADPH + H+ + Oxygen <=> Taurine + NADP+ + H2O (R12959, EC 1.8.1.-). Catalysed by dimethylaniline monooxygenase (N-oxide forming) / hypotaurine monooxygenase: MBM_06716.

Compounds on the reference map, across all species:
Pyruvate; Acetyl-CoA; L-Glutamate; 2-Oxoglutarate; Acetate; L-Alanine; Acetaldehyde; Sulfite; L-Cysteine; Acetyl phosphate; Taurine; L-Cysteate; Hypotaurine; Sulfoacetaldehyde; 3-Sulfino-L-alanine; Cysteamine; Taurocyamine; N-Phosphotaurocyamine; Taurocholate; 2-Hydroxyethanesulfonate; 5-L-Glutamyl-taurine; Aminoacetaldehyde; Sulfoacetate; Sulfoacetyl-CoA

Related pathways:
* Cysteine and methionine metabolism; Cyanoamino acid metabolism; Glutathione metabolism; Pyruvate metabolism; Sulfur metabolism
